A KEGG organism pathway
Organism: Picrophilus oshimae (Prokaryotes > Archaea > Thermoplasmatota > Picrophilus)
Genes are placed on KEGG's reference pathway by orthology. The organism may not use every step.

Reactions
L-Tyrosine => L-Tyrosyl-tRNA(Tyr). ATP + L-Tyrosine + tRNA(Tyr) <=> AMP + Diphosphate + L-Tyrosyl-tRNA(Tyr) (R02918, EC 6.1.1.1). Catalysed by tyrosyl-tRNA synthetase: PTO0226.
L-Alanine => L-Alanyl-tRNA. ATP + L-Alanine + tRNA(Ala) <=> AMP + Diphosphate + L-Alanyl-tRNA (R03038, EC 6.1.1.7). Catalysed by alanyl-tRNA synthetase: PTO0423, PTO0778.
L-Arginine => L-Arginyl-tRNA(Arg). ATP + L-Arginine + tRNA(Arg) <=> AMP + Diphosphate + L-Arginyl-tRNA(Arg) (R03646, EC 6.1.1.19). Catalysed by arginyl-tRNA synthetase: PTO0603.
L-Aspartate => L-Aspartyl-tRNA(Asn). ATP + L-Aspartate + tRNA(Asn) <=> AMP + Diphosphate + L-Aspartyl-tRNA(Asn) (R03647, EC 6.1.1.23). Catalysed by nondiscriminating aspartyl-tRNA synthetase: PTO1214.
L-Asparagine => L-Asparaginyl-tRNA(Asn). ATP + L-Asparagine + tRNA(Asn) <=> AMP + Diphosphate + L-Asparaginyl-tRNA(Asn) (R03648, EC 6.1.1.22). Catalysed by asparaginyl-tRNA synthetase: PTO0892, PTO1412.
L-Cysteine => L-Cysteinyl-tRNA(Cys). ATP + L-Cysteine + tRNA(Cys) <=> AMP + Diphosphate + L-Cysteinyl-tRNA(Cys) (R03650, EC 6.1.1.16). Catalysed by cysteinyl-tRNA synthetase: PTO0084.
Glutaminyl-tRNA => L-Glutamyl-tRNA(Gln). Glutaminyl-tRNA + L-Glutamate + Orthophosphate + ADP <=> L-Glutamyl-tRNA(Gln) + L-Glutamine + ATP + H2O (R03905, EC 6.3.5.7). Catalysed by glutamyl-tRNA(Gln) amidotransferase subunit E: PTO1398; glutamyl-tRNA(Gln) amidotransferase subunit D: PTO1397.
Glycine => Glycyl-tRNA(Gly). ATP + Glycine + tRNA(Gly) <=> AMP + Diphosphate + Glycyl-tRNA(Gly) (R03654, EC 6.1.1.14). Catalysed by glycyl-tRNA synthetase: PTO1114.
L-Histidine => L-Histidyl-tRNA(His). ATP + L-Histidine + tRNA(His) <=> AMP + Diphosphate + L-Histidyl-tRNA(His) (R03655, EC 6.1.1.21). Catalysed by histidyl-tRNA synthetase: PTO0512.
L-Isoleucine => L-Isoleucyl-tRNA(Ile). ATP + L-Isoleucine + tRNA(Ile) <=> AMP + Diphosphate + L-Isoleucyl-tRNA(Ile) (R03656, EC 6.1.1.5). Catalysed by isoleucyl-tRNA synthetase: PTO0411.
L-Leucine => L-Leucyl-tRNA. ATP + L-Leucine + tRNA(Leu) <=> AMP + Diphosphate + L-Leucyl-tRNA (R03657, EC 6.1.1.4). Catalysed by leucyl-tRNA synthetase: PTO1191.
L-Lysine => L-Lysyl-tRNA. ATP + L-Lysine + tRNA(Lys) <=> AMP + Diphosphate + L-Lysyl-tRNA (R03658, EC 6.1.1.6). Catalysed by lysyl-tRNA synthetase, class I: PTO0466.
L-Methionine => L-Methionyl-tRNA. ATP + L-Methionine + tRNA(Met) <=> AMP + Diphosphate + L-Methionyl-tRNA (R03659, EC 6.1.1.10). Catalysed by methionyl-tRNA synthetase: PTO0542.
L-Phenylalanine => L-Phenylalanyl-tRNA(Phe). ATP + L-Phenylalanine + tRNA(Phe) <=> AMP + Diphosphate + L-Phenylalanyl-tRNA(Phe) (R03660, EC 6.1.1.20). Catalysed by phenylalanyl-tRNA synthetase alpha chain: PTO0125; phenylalanyl-tRNA synthetase beta chain: PTO0782.
L-Proline => L-Prolyl-tRNA(Pro). ATP + L-Proline + tRNA(Pro) <=> AMP + Diphosphate + L-Prolyl-tRNA(Pro) (R03661, EC 6.1.1.15). Catalysed by prolyl-tRNA synthetase: PTO1364.
L-Serine => L-Seryl-tRNA(Ser). ATP + L-Serine + tRNA(Ser) <=> AMP + Diphosphate + L-Seryl-tRNA(Ser) (R03662, EC 6.1.1.11). Catalysed by seryl-tRNA synthetase: PTO1232.
L-Threonine => L-Threonyl-tRNA(Thr). ATP + L-Threonine + tRNA(Thr) <=> AMP + Diphosphate + L-Threonyl-tRNA(Thr) (R03663, EC 6.1.1.3). Catalysed by threonyl-tRNA synthetase: PTO0594.
L-Tryptophan => L-Tryptophanyl-tRNA(Trp). ATP + L-Tryptophan + tRNA(Trp) <=> AMP + Diphosphate + L-Tryptophanyl-tRNA(Trp) (R03664, EC 6.1.1.2). Catalysed by tryptophanyl-tRNA synthetase: PTO0262.
L-Valine => L-Valyl-tRNA(Val). ATP + L-Valine + tRNA(Val) <=> AMP + Diphosphate + L-Valyl-tRNA(Val) (R03665, EC 6.1.1.9). Catalysed by valyl-tRNA synthetase: PTO0532.
L-Aspartate => L-Aspartyl-tRNA(Asp). tRNA(Asp) + L-Aspartate + ATP <=> L-Aspartyl-tRNA(Asp) + Diphosphate + AMP (R05577, EC 6.1.1.23). Catalysed by nondiscriminating aspartyl-tRNA synthetase: PTO1214.
L-Glutamate => L-Glutamyl-tRNA(Glu). tRNA(Glu) + L-Glutamate + ATP <=> L-Glutamyl-tRNA(Glu) + Diphosphate + AMP (R05578, EC 6.1.1.17). Catalysed by glutamyl-tRNA synthetase: PTO0878.
L-Serine => L-Seryl-tRNA(Sec). ATP + L-Serine + tRNA(Sec) <=> AMP + Diphosphate + L-Seryl-tRNA(Sec) (R08218, EC 6.1.1.11). Catalysed by seryl-tRNA synthetase: PTO1232.

Other genes on the map
tRNA-Ala-3: tRNA-Ala [K14218]
tRNA-Arg-3: tRNA-Arg [K14219]
tRNA-Lys-2: tRNA-Lys [K14229]
tRNA-Met-2: tRNA-Met [K14230]

This pathway is Aminoacyl-tRNA biosynthesis - Picrophilus oshimae.
KEGG pathway pto00970
Class: Genetic Information Processing > Translation
